Organism: Rubrivivax rivuli. Proteins placed by automatic annotation (unreviewed entries).

Sub-pathway: L-alanine and anthranilate from L-kynurenine
Step 1 of 1: kynureninase (EC 3.7.1.3). Genes: kynU (EOE66_17815, A0A437RCK4)
  L-kynurenine + H2O = anthranilate + L-alanine + H(+) [RHEA:16813]
  3-hydroxy-L-kynurenine + H2O = 3-hydroxyanthranilate + L-alanine + H(+) [RHEA:25143]

Pathway: L-kynurenine degradation (amino-acid degradation) in Rubrivivax rivuli.
